Purine metabolism in unclassified Eggerthella (metagenomic species pangenome msp_1131)
Subsystem of Gut microbiome atlas model msp_1131, a genome-scale metabolic model of unclassified Eggerthella (metagenomic species pangenome msp_1131). It holds 58 reactions.
The model file names no subsystems; reactions are grouped by the subsystem or pathway that their identifiers have in BiGG, VMH, KEGG or MetaCyc, so a group may be only a fragment of its pathway.

1. ATP phosphohydrolase (protein-secreting) (rxn00062), EC 3.6.1.3, 3.6.1.5, 3.6.1.8, 3.6.1.15, 3.6.3.1, 3.6.3.2, 3.6.3.3, 3.6.3.4, 3.6.3.5, 3.6.3.6, 3.6.3.7, 3.6.3.8, 3.6.3.9, 3.6.3.10, 3.6.3.11, 3.6.3.12, 3.6.3.14, 3.6.3.15, 3.6.3.16, 3.6.3.17, 3.6.3.18, 3.6.3.19, 3.6.3.20, 3.6.3.21, 3.6.3.22, 3.6.3.23, 3.6.3.24, 3.6.3.25, 3.6.3.26, 3.6.3.27, 3.6.3.28, 3.6.3.29, 3.6.3.30, 3.6.3.31, 3.6.3.32, 3.6.3.33, 3.6.3.34, 3.6.3.35, 3.6.3.36, 3.6.3.37, 3.6.3.38, 3.6.3.39, 3.6.3.40, 3.6.3.41, 3.6.3.42, 3.6.3.43, 3.6.3.44, 3.6.3.46, 3.6.3.47, 3.6.3.48, 3.6.3.49, 3.6.3.50, 3.6.3.51, 3.6.3.52, 3.6.3.53, 3.6.4.1, 3.6.4.2, 3.6.4.3, 3.6.4.4, 3.6.4.5, 3.6.4.6, 3.6.4.7, 3.6.4.8, 3.6.4.9, 3.6.4.10, 3.6.4.11, 3.6.1.-
   H2O + ATP -> ADP + Phosphate + H+  (cytosol)

2. ATP pyrophosphohydrolase (rxn00063), EC 3.6.1.8
   H2O + ATP -> PPi + AMP  (cytosol)

3. ATP pyrophosphate-lyase (cyclizing) (rxn00065), EC 4.6.1.1
   ATP -> PPi + cAMP  (cytosol)

4. ATP:AMP phosphotransferase (rxn00097), EC 2.7.4.3
   ATP + AMP <-> 2 ADP  (cytosol)

5. AMP phosphoribohydrolase (rxn00131), EC 3.2.2.4
   H2O + AMP <-> ribose-5-phosphate + Adenine  (cytosol)

6. AMP:pyrophosphate phosphoribosyltransferase (rxn00139), EC 2.4.2.7, 2.4.2.8
   PRPP + Adenine -> PPi + AMP  (cytosol)

7. Adenosine ribohydrolase (rxn00927), EC 3.2.2.1, 3.2.2.7, 3.2.2.8
   H2O + Adenosine <-> D-Ribose + Adenine  (cytosol)

8. Guanosine ribohydrolase (rxn01226), EC 3.2.2.1, 3.2.2.8
   H2O + Guanosine <-> D-Ribose + Guanine  (cytosol)

9. Inosine ribohydrolase (rxn01299), EC 3.2.2.1, 3.2.2.2, 3.2.2.8
   H2O + Inosine <-> D-Ribose + HYXN  (cytosol)

10. Xanthosine ribohydrolase (rxn01545), EC 3.2.2.1, 3.2.2.8
   H2O + Xanthosine <-> D-Ribose + XAN  (cytosol)

11. XMP:pyrophosphate phosphoribosyltransferase (rxn01544), EC 2.4.2.22, 2.4.2.8
   PRPP + XAN -> PPi + XMP  (cytosol)

12. IMP:NAD+ oxidoreductase (rxn00834), EC 1.1.1.205
   H2O + NAD + IMP <-> NADH + H+ + XMP  (cytosol)

13. Xanthosine-5'-phosphate:ammonia ligase (AMP-forming) (rxn00916), EC 6.3.4.1, 6.3.5.2
   ATP + NH3 + XMP <-> PPi + AMP + H+ + GMP  (cytosol)

14. ATP:(d)GMP phosphotransferase (rxn00239), EC 2.7.4.8
   ATP + GMP <-> ADP + GDP  (cytosol)

15. Xanthosine-5'-phosphate:L-glutamine amido-ligase (AMP-forming) (rxn00917), EC 6.3.5.2
   H2O + ATP + L-Glutamine + XMP -> PPi + AMP + L-Glutamate + H+ + GMP  (cytosol)

16. Xanthosine:orthophosphate ribosyltransferase (rxn01649), EC 2.4.2.1
   Phosphate + H+ + Xanthosine <-> XAN + Ribose 1-phosphate  (cytosol)

17. Adenosine:orthophosphate ribosyltransferase (rxn01138), EC 2.4.2.1
   Phosphate + H+ + Adenosine <-> Adenine + Ribose 1-phosphate  (cytosol)

18. Deoxyadenosine:orthophosphate ribosyltransferase (rxn01859), EC 2.4.2.1, 2.4.2.4
   Phosphate + H+ + Deoxyadenosine <-> Adenine + deoxyribose-1-phosphate  (cytosol)

19. Deoxyguanosine:orthophosphate ribosyltransferase (rxn01446), EC 2.4.2.1, 2.4.2.4
   Phosphate + H+ + Deoxyguanosine <-> Guanine + deoxyribose-1-phosphate  (cytosol)

20. GMP:pyrophosphate phosphoribosyltransferase (rxn00915), EC 2.4.2.7, 2.4.2.8, 2.4.2.22
   PRPP + Guanine -> PPi + GMP  (cytosol)

21. guanosine:orthophosphate ribosyltransferase (rxn01548), EC 2.4.2.1, 2.4.2.15
   Phosphate + H+ + Guanosine <-> Guanine + Ribose 1-phosphate  (cytosol)

22. inosine:orthophosphate ribosyltransferase (rxn01358), EC 2.4.2.1, 2.4.2.15
   Phosphate + H+ + Inosine <-> HYXN + Ribose 1-phosphate  (cytosol)

23. IMP:pyrophosphate phosphoribosyltransferase (rxn00836), EC 2.4.2.8
   PRPP + HYXN -> PPi + IMP  (cytosol)

24. IMP 1,2-hydrolase (decyclizing) (rxn00832), EC 3.5.4.10
   H2O + IMP <-> FAICAR  (cytosol)

25. IMP:L-aspartate ligase (GDP-forming) (rxn00838), EC 6.3.4.4
   GTP + L-Aspartate + IMP <-> Phosphate + GDP + 2 H+ + Adenylosuccinate  (cytosol)

26. N6-(1,2-Dicarboxyethyl)AMP AMP-lyase (rxn00800), EC 4.3.2.2
   Adenylosuccinate <-> AMP + Fumarate  (cytosol)

27. 1-(5'-Phosphoribosyl)-5-amino-4-(N-succinocarboxamide)-imidazole (rxn03136), EC 4.3.2.2
   SAICAR <-> Fumarate + AICAR  (cytosol)

28. 10-Formyltetrahydrofolate:5'-phosphoribosyl-5-amino-4- (rxn03137), EC 2.1.2.3
   10-Formyltetrahydrofolate + AICAR -> Tetrahydrofolate + FAICAR  (cytosol)

29. Deoxyinosine:orthophosphate ribosyltransferase (rxn01985), EC 2.4.2.1, 2.4.2.4
   Phosphate + H+ + Deoxyinosine <-> HYXN + deoxyribose-1-phosphate  (cytosol)

30. ATP:adenosine 5'-phosphotransferase (rxn00134), EC 2.7.1.20, 2.7.1.74
   ATP + Adenosine -> ADP + AMP  (cytosol)

31. ATP:nucleoside-diphosphate phosphatransferase (rxn00237), EC 2.7.4.6
   ATP + GDP <-> ADP + GTP  (cytosol)

32. ATP:nucleoside-diphosphate phosphatransferase (rxn00238), EC 2.7.4.6
   ATP + NDP <-> ADP + NTP  (cytosol)

33. Guanosine 5'-triphosphate pyrophosphohydrolase (rxn00301), EC 3.6.1.8, 3.6.1.19
   H2O + GTP -> PPi + GMP  (cytosol)

34. ATP:GTP 3'-pyrophosphotransferase (rxn00303), EC 2.7.6.5
   ATP + GTP -> AMP + Guanosine 5'-triphosphate,3'-diphosphate  (cytosol)

35. Guanosine 3'-diphosphate 5'-triphosphate 5'-phosphohydrolase (rxn02449), EC 3.6.1.11, 3.6.1.40
   H2O + Guanosine 5'-triphosphate,3'-diphosphate -> Phosphate + H+ + Guanosine 3',5'-bis(diphosphate)  (cytosol)

36. GTP:pyruvate O2-phosphotransferase (rxn00304), EC 2.7.1.40
   GDP + Phosphoenolpyruvate -> Pyruvate + GTP  (cytosol)

37. GTP pyrophosphate-lyase (cyclizing) (rxn00307), EC 4.6.1.1, 4.6.1.2
   GTP -> PPi + cGMP  (cytosol)

38. 3'-Phosphoadenylylsulfate nucleotidohydrolase (rxn00359), EC 3.6.1.9, 3.6.2.2
   H2O + 3-phosphoadenylylsulfate -> Adenosine 3-5-bisphosphate + Sulfate + H+  (cytosol)

39. ATP:nucleoside-diphosphate phosphatransferase (rxn00515), EC 2.7.4.6
   ATP + IDP <-> ADP + ITP  (cytosol)

40. Inosine 5'-triphosphate pyrophosphohydrolase (rxn00514), EC 3.6.1.8, 3.6.1.19
   H2O + ITP -> PPi + IMP  (cytosol)

41. (-)-Ureidoglycolate urea-lyase (rxn00562), EC 4.3.2.3
   Ureidoglycolate -> Glyoxalate + Urea  (cytosol)

42. ADPribose ribophosphohydrolase (rxn00775), EC 3.6.1.13
   H2O + ADPribose -> AMP + ribose-5-phosphate  (cytosol)

43. 5-Phosphoribosylamine:pyrophosphate phosphoribosyltransferase (rxn00790), EC 2.4.2.14
   H2O + L-Glutamine + PRPP -> PPi + L-Glutamate + 5-Phosphoribosylamine  (cytosol)

44. 5-Phospho-D-ribosylamine:glycine ligase (ADP-forming) (rxn02895), EC 6.3.4.13
   ATP + Glycine + 5-Phosphoribosylamine -> ADP + Phosphate + H+ + GAR  (cytosol)

45. 10-Formyltetrahydrofolate:5'-phosphoribosylglycinamide (rxn03004), EC 2.1.2.2
   10-Formyltetrahydrofolate + GAR -> H+ + Tetrahydrofolate + N-Formyl-GAR  (cytosol)

46. 5'-Phosphoribosylformylglycinamide:L-glutamine amido-ligase (rxn03084), EC 6.3.5.3
   H2O + ATP + L-Glutamine + N-Formyl-GAR -> ADP + Phosphate + L-Glutamate + H+ + 5'-Phosphoribosylformylglycinamidine  (cytosol)

47. 2-(Formamido)-N1-(5-phosphoribosyl)acetamidine cyclo-ligase (rxn02937), EC 6.3.3.1
   ATP + 5'-Phosphoribosylformylglycinamidine <-> ADP + Phosphate + H+ + AIR  (cytosol)

48. dGTP triphosphohydrolase (rxn01352), EC 3.1.5.1
   H+ + Deoxyguanosine + Triphosphate -> H2O + dGTP  (cytosol)

49. 2'-Deoxyguanosine 5'-triphosphate pyrophosphohydrolase (rxn01351), EC 3.6.1.19
   H2O + dGTP -> PPi + dGMP  (cytosol)

50. ATP:(d)GMP phosphotransferase (rxn01509), EC 2.7.4.12, 2.7.4.8
   ATP + dGMP <-> ADP + dGDP  (cytosol)

51. ATP:nucleoside-diphosphate phosphatransferase (rxn01353), EC 2.7.4.6
   ATP + dGDP <-> ADP + dGTP  (cytosol)

52. dATP:pyruvate O2-phosphotransferase (rxn01354), EC 2.7.1.40
   Phosphoenolpyruvate + dGDP -> Pyruvate + dGTP  (cytosol)

53. XTP pyrophosphohydrolase (rxn01962), EC 3.6.1.19
   H2O + XTP -> PPi + XMP  (cytosol)

54. ATP:nucleoside-diphosphate phosphatransferase (rxn02517), EC 2.7.4.6
   ATP + dIDP <-> ADP + dITP  (cytosol)

55. 2'-Deoxyinosine-5'-triphosphate pyrophosphohydrolase (rxn02518), EC 3.6.1.19
   H2O + dITP -> PPi + dIMP  (cytosol)

56. 1-(5-Phosphoribosyl)-5-amino-4-carboxyimidazole:L-aspartate ligase (rxn03147), EC 6.3.2.6
   ATP + L-Aspartate + 5'-Phosphoribosyl-4-carboxy-5-aminoimidazole -> ADP + Phosphate + 2 H+ + SAICAR  (cytosol)

57. 5-carboxyamino-1-(5-phospho-D-ribosyl)imidazole carboxymutase (rxn05115), EC 5.4.99.18
   5'-Phosphoribosyl-4-carboxy-5-aminoimidazole -> H+ + 5-phosphoribosyl-5-carboxyaminoimidazole  (cytosol)

58. Ribonucleotide reductase: GTP (rxn05234), EC 1.17.4.2
   GTP + trdrd -> H2O + dGTP + trdox  (cytosol)